# Arginine and proline metabolism - Caulobacter flavus
KEGG pathway cfh00330
Organism: Caulobacter flavus (Prokaryotes > Bacteria > Alphaproteobacteria > Caulobacter)
Projected from a reference pathway through KEGG orthologs, so not all of it need apply to this organism.
Class: Metabolism > Amino acid metabolism

## Proline biosynthesis, glutamate => proline (module M00015, complete in this genome)
Step 1: L-Glutamate => L-Glutamyl 5-phosphate. ATP + L-Glutamate <=> ADP + L-Glutamyl 5-phosphate (R00239, EC 2.7.2.11). Catalysed by glutamate 5-kinase: C1707_03745.
Step 2: L-Glutamyl 5-phosphate => L-Glutamate 5-semialdehyde. L-Glutamate 5-semialdehyde + Orthophosphate + NADP+ <=> L-Glutamyl 5-phosphate + NADPH + H+ (R03313, EC 1.2.1.41). Catalysed by glutamate-5-semialdehyde dehydrogenase: C1707_03770.
Step 3: L-Glutamate 5-semialdehyde <=> (S)-1-Pyrroline-5-carboxylate. L-Glutamate 5-semialdehyde <=> (S)-1-Pyrroline-5-carboxylate + H2O (R03314). Non-enzymatic.
Step 4: (S)-1-Pyrroline-5-carboxylate <=> L-Proline. L-Proline + NADP+ <=> (S)-1-Pyrroline-5-carboxylate + NADPH + H+ (R01251, EC 1.5.1.2). Catalysed by pyrroline-5-carboxylate reductase: proC (C1707_08895).

## Proline degradation, proline => glutamate (module M00970, complete in this genome)
Step 1: L-Proline => (S)-1-Pyrroline-5-carboxylate. L-Proline + Quinone <=> (S)-1-Pyrroline-5-carboxylate + Hydroquinone (R01253, EC 1.5.5.2). Catalysed by RHH-type transcriptional regulator, proline utilization regulon repressor / proline dehydrogenase / delta 1-pyrroline-5-carboxylate dehydrogenase: C1707_10880.
Step 2: (S)-1-Pyrroline-5-carboxylate <=> L-Glutamate 5-semialdehyde. L-Glutamate 5-semialdehyde <=> (S)-1-Pyrroline-5-carboxylate + H2O (R03314). Non-enzymatic.
Step 3: L-Glutamate 5-semialdehyde => L-Glutamate. L-Glutamate 5-semialdehyde + NADP+ + H2O <=> L-Glutamate + NADPH + H+ (R13148, EC 1.2.1.88). Catalysed by RHH-type transcriptional regulator, proline utilization regulon repressor / proline dehydrogenase / delta 1-pyrroline-5-carboxylate dehydrogenase: C1707_10880.

## GABA biosynthesis, prokaryotes, putrescine => GABA (module M00136, partly present)
Step 1: Putrescine => gamma-L-Glutamylputrescine. Reaction R07414. No gene is listed for this step.
Step 2: gamma-L-Glutamylputrescine => gamma-Glutamyl-gamma-aminobutyraldehyde. gamma-L-Glutamylputrescine + H2O + Oxygen <=> gamma-Glutamyl-gamma-aminobutyraldehyde + Ammonia + Hydrogen peroxide (R07415, EC 1.4.3.-). Catalysed by gamma-glutamylputrescine oxidase: C1707_11980.
Step 3: gamma-Glutamyl-gamma-aminobutyraldehyde => 4-(L-gamma-Glutamylamino)butanoate. gamma-Glutamyl-gamma-aminobutyraldehyde + NAD+ + H2O <=> 4-(L-gamma-Glutamylamino)butanoate + NADH + H+ (R07417, EC 1.2.1.99). Catalysed by 4-(gamma-glutamylamino)butanal dehydrogenase: C1707_11920, C1707_19010. Alternatively: gamma-Glutamyl-gamma-aminobutyraldehyde + NADP+ + H2O <=> 4-(L-gamma-Glutamylamino)butanoate + NADPH + H+ (R07418, EC 1.2.1.99). Catalysed by 4-(gamma-glutamylamino)butanal dehydrogenase: C1707_11920, C1707_19010.
Step 4: 4-(L-gamma-Glutamylamino)butanoate => 4-Aminobutanoate. Reaction R07419. No gene is listed for this step.

## Arginine succinyltransferase pathway, arginine => glutamate (module M00879, partly present)
Step 1: L-Arginine => N2-Succinyl-L-arginine. Succinyl-CoA + L-Arginine <=> CoA + N2-Succinyl-L-arginine (R00832, EC 2.3.1.109). Catalysed by arginine N-succinyltransferase: C1707_19880.
Step 2: N2-Succinyl-L-arginine => N2-Succinyl-L-ornithine. N2-Succinyl-L-arginine + 2 H2O <=> N2-Succinyl-L-ornithine + CO2 + 2 Ammonia (R04189, EC 3.5.3.23). Catalysed by succinylarginine dihydrolase: C1707_19870.
Step 3: N2-Succinyl-L-ornithine => N-Succinyl-L-glutamate 5-semialdehyde. Reaction R04217. No gene is listed for this step.
Step 4: N-Succinyl-L-glutamate 5-semialdehyde => N-Succinyl-L-glutamate. N-Succinyl-L-glutamate 5-semialdehyde + NAD+ + H2O <=> N-Succinyl-L-glutamate + NADH + H+ (R05049, EC 1.2.1.71). Catalysed by succinylglutamic semialdehyde dehydrogenase: astD (C1707_19875).
Step 5: N-Succinyl-L-glutamate => L-Glutamate. Reaction R00411. No gene is listed for this step.

## GABA biosynthesis, eukaryotes, putrescine => GABA (module M00135, partly present)
Step 1: Putrescine => N-Acetylputrescine. Reaction R01156. No gene is listed for this step.
Step 2: N-Acetylputrescine => N4-Acetylaminobutanal. N-Acetylputrescine + H2O + Oxygen <=> N4-Acetylaminobutanal + Ammonia + Hydrogen peroxide (R04025, EC 1.4.3.4). Catalysed by monoamine oxidase: C1707_11275, C1707_12185, C1707_15870.
Step 3: N4-Acetylaminobutanal => 4-Acetamidobutanoate. N4-Acetylaminobutanal + NAD+ + H2O <=> 4-Acetamidobutanoate + NADH + H+ (R05050, EC 1.2.1.3). Catalysed by aldehyde dehydrogenase (NAD+): C1707_02745.
Step 4: 4-Acetamidobutanoate => 4-Aminobutanoate. Reaction R01987. No gene is listed for this step.

## Further reactions
(S)-1-Pyrroline-5-carboxylate <=> L-Proline. L-Proline + NAD+ <=> (S)-1-Pyrroline-5-carboxylate + NADH + H+ (R01248, EC 1.5.1.2). Catalysed by pyrroline-5-carboxylate reductase: proC.
L-Ornithine => Putrescine. L-Ornithine <=> Putrescine + CO2 (R00670, EC 4.1.1.17). Catalysed by ornithine decarboxylase: C1707_06840.
4-Guanidinobutanamide => 4-Guanidinobutanoate. 4-Guanidinobutanamide + H2O <=> 4-Guanidinobutanoate + Ammonia (R03180, EC 3.5.1.4). Catalysed by amidase: C1707_12975.
Agmatine => N-Carbamoylputrescine. Agmatine + H2O <=> N-Carbamoylputrescine + Ammonia (R01416, EC 3.5.3.12). Catalysed by agmatine deiminase: C1707_04580.
N-Carbamoylputrescine => Putrescine. N-Carbamoylputrescine + H2O <=> Putrescine + CO2 + Ammonia (R01152, EC 3.5.1.53). Catalysed by N-carbamoylputrescine amidase: aguB (C1707_04575).
4-Aminobutyraldehyde => 4-Aminobutanoate. 4-Aminobutyraldehyde + NADP+ + H2O <=> 4-Aminobutanoate + NADPH + H+ (R01986, EC 1.2.1.3). Catalysed by aldehyde dehydrogenase (NAD+): C1707_02745.
4-Aminobutyraldehyde => 4-Aminobutanoate. 4-Aminobutyraldehyde + NAD+ + H2O <=> 4-Aminobutanoate + NADH + H+ (R02549, EC 1.2.1.3). Catalysed by aldehyde dehydrogenase (NAD+): C1707_02745.
Putrescine => 4-Aminobutyraldehyde. Putrescine + Pyruvate <=> 4-Aminobutyraldehyde + L-Alanine (R08714, EC 2.6.1.113). Catalysed by putrescine---pyruvate transaminase: C1707_11965.
Creatinine <=> Creatine. Creatinine + H2O <=> Creatine (R01884, EC 3.5.2.10). Catalysed by creatinine amidohydrolase: C1707_08540.
N-Methylhydantoin <=> N-Carbamoylsarcosine. ATP + N-Methylhydantoin + 2 H2O <=> ADP + Orthophosphate + N-Carbamoylsarcosine (R03187, EC 3.5.2.14). Catalysed by N-methylhydantoinase A: C1707_14895; N-methylhydantoinase B: C1707_14890.
L-Glutamate 5-semialdehyde => L-Glutamate. L-Glutamate 5-semialdehyde + NAD+ + H2O <=> L-Glutamate + NADH + H+ (R00245, EC 1.2.1.88). Catalysed by RHH-type transcriptional regulator, proline utilization regulon repressor / proline dehydrogenase / delta 1-pyrroline-5-carboxylate dehydrogenase: C1707_10880.
(S)-1-Pyrroline-5-carboxylate => L-Glutamate. (S)-1-Pyrroline-5-carboxylate + NAD+ + 2 H2O <=> L-Glutamate + NADH + H+ (R00707, EC 1.2.1.88). Catalysed by RHH-type transcriptional regulator, proline utilization regulon repressor / proline dehydrogenase / delta 1-pyrroline-5-carboxylate dehydrogenase: C1707_10880.
L-1-Pyrroline-3-hydroxy-5-carboxylate => Hydroxyproline. Hydroxyproline + NAD+ <=> L-1-Pyrroline-3-hydroxy-5-carboxylate + NADH + H+ (R03291, EC 1.5.1.2). Catalysed by pyrroline-5-carboxylate reductase: proC.
L-1-Pyrroline-3-hydroxy-5-carboxylate => Hydroxyproline. Hydroxyproline + NADP+ <=> L-1-Pyrroline-3-hydroxy-5-carboxylate + NADPH + H+ (R03293, EC 1.5.1.2). Catalysed by pyrroline-5-carboxylate reductase: proC.
L-4-Hydroxyglutamate semialdehyde => L-erythro-4-Hydroxyglutamate. L-erythro-4-Hydroxyglutamate + NADH + H+ <=> L-4-Hydroxyglutamate semialdehyde + NAD+ + H2O (R05051, EC 1.2.1.88). Catalysed by RHH-type transcriptional regulator, proline utilization regulon repressor / proline dehydrogenase / delta 1-pyrroline-5-carboxylate dehydrogenase: C1707_10880.
L-erythro-4-Hydroxyglutamate => (4R)-4-Hydroxy-2-oxoglutarate. L-erythro-4-Hydroxyglutamate + 2-Oxoglutarate <=> (4R)-4-Hydroxy-2-oxoglutarate + L-Glutamate (R05052, EC 2.6.1.1). Catalysed by aspartate aminotransferase: C1707_23685.
L-erythro-4-Hydroxyglutamate => (4R)-4-Hydroxy-2-oxoglutarate. D-Aspartate + (4R)-4-Hydroxy-2-oxoglutarate <=> Oxaloacetate + L-erythro-4-Hydroxyglutamate (R05053, EC 2.6.1.21). Catalysed by D-alanine transaminase: C1707_18445.
L-1-Pyrroline-3-hydroxy-5-carboxylate => L-erythro-4-Hydroxyglutamate. L-1-Pyrroline-3-hydroxy-5-carboxylate + NAD+ + 2 H2O <=> L-erythro-4-Hydroxyglutamate + NADH + H+ (R04444, EC 1.2.1.88). Catalysed by RHH-type transcriptional regulator, proline utilization regulon repressor / proline dehydrogenase / delta 1-pyrroline-5-carboxylate dehydrogenase: C1707_10880.
L-1-Pyrroline-3-hydroxy-5-carboxylate => L-erythro-4-Hydroxyglutamate. L-1-Pyrroline-3-hydroxy-5-carboxylate + NADP+ + 2 H2O <=> L-erythro-4-Hydroxyglutamate + NADPH + H+ (R04445, EC 1.2.1.88). Catalysed by RHH-type transcriptional regulator, proline utilization regulon repressor / proline dehydrogenase / delta 1-pyrroline-5-carboxylate dehydrogenase: C1707_10880.
Peptide => L-Proline. Peptide + H2O <=> L-Proline + Peptide (R00135, EC 3.4.11.5). Catalysed by proline iminopeptidase: C1707_05615, pip (C1707_16445), pip (C1707_24010).

## Modules complete in this genome
Proline biosynthesis, glutamate => proline (M00015)
Proline degradation, proline => glutamate (M00970)
